One subsystem of Gut microbiome atlas model msp_1166, a genome-scale metabolic model of unclassified Clostridiales 1 (metagenomic species pangenome msp_1166): 18 reactions.
The model file names no subsystems; reactions are grouped by the subsystem or pathway that their identifiers have in BiGG, VMH, KEGG or MetaCyc, so a group may be only a fragment of its pathway.

1. L-Tyrosine:tRNA(Tyr) ligase (AMP-forming), EC 6.1.1.1
   ATP + H+ + L-Tyrosine + tRNA(Tyr) → PPi + AMP + L-Tyrosyl-tRNA(Tyr)  (cytosol)

2. L-Alanine:tRNA(Ala) ligase (AMP-forming), EC 6.1.1.7
   ATP + L-Alanine + H+ + tRNA(Ala) → PPi + AMP + L-Alanyl-tRNA  (cytosol)

3. L-Arginine:tRNA(Arg) ligase (AMP-forming), EC 6.1.1.19
   ATP + L-Arginine + H+ + tRNA(Arg) → PPi + AMP + L-Arginyl-tRNA  (cytosol)

4. L-Asparagine:tRNA(Asn) ligase (AMP-forming), EC 6.1.1.22
   ATP + H+ + L-Asparagine + tRNA(Asn) → PPi + AMP + Asn-tRNA(Asn)  (cytosol)

5. L-Cysteine:tRNA(Cys) ligase (AMP-forming), EC 6.1.1.16
   ATP + H+ + L-Cysteine + tRNA(Cys) → PPi + AMP + L-Cysteinyl-tRNA(Cys)  (cytosol)

6. L-Glutamine:tRNA(Gln) ligase (AMP-forming), EC 6.1.1.18
   ATP + L-Glutamine + H+ + tRNA(Gln) → PPi + AMP + Gln-tRNA(Gln)  (cytosol)

7. Glycine:tRNA(Gly) ligase (AMP-forming), EC 6.1.1.14
   ATP + Glycine + H+ + tRNA(Gly) → PPi + AMP + Glycyl-tRNA(Gly)  (cytosol)

8. L-Histidine:tRNA(His) ligase (AMP-forming), EC 6.1.1.21
   ATP + H+ + L-Histidine + tRNA(His) → PPi + AMP + L-Histidyl-tRNA(His)  (cytosol)

9. L-Isoleucine:tRNA(Ile) ligase (AMP-forming), EC 6.1.1.5
   ATP + H+ + L-Isoleucine + tRNA(Ile) → PPi + AMP + L-Isoleucyl-tRNA(Ile)  (cytosol)

10. L-Leucine:tRNA(Leu) ligase (AMP-forming), EC 6.1.1.4
   ATP + H+ + L-Leucine + tRNA(Leu) → PPi + AMP + L-Leucyl-tRNA  (cytosol)

11. L-Methionine:tRNAMet ligase (AMP-forming), EC 6.1.1.10
   ATP + L-Methionine + H+ + tRNA(Met) → PPi + AMP + L-Methionyl-tRNA  (cytosol)

12. L-Phenylalanine:tRNA(Ala) ligase (AMP-forming), EC 6.1.1.20
   ATP + L-Phenylalanine + H+ + tRNA(Phe) → PPi + AMP + L-Phenylalanyl-tRNA(Phe)  (cytosol)

13. L-Proline:tRNA(Pro) ligase (AMP-forming), EC 6.1.1.15
   ATP + H+ + L-Proline + tRNA(Pro) → PPi + AMP + L-Prolyl-tRNA(Pro)  (cytosol)

14. L-Serine:tRNA(Ser) ligase (AMP-forming), EC 6.1.1.11
   ATP + L-Serine + tRNA(Ser) → PPi + AMP + L-Seryl-tRNA(Ser)  (cytosol)

15. L-Threonine:tRNA(Thr) ligase (AMP-forming), EC 6.1.1.3
   ATP + L-Threonine + tRNA(Thr) → PPi + AMP + L-Threonyl-tRNA(Thr)  (cytosol)

16. L-Tryptophan -tRNA(Trp) ligase (AMP-forming), EC 6.1.1.2
   ATP + L-Tryptophan + H+ + tRNA(Trp) → PPi + AMP + L-Tryptophanyl-tRNA(Trp)  (cytosol)

17. L-Valine:tRNAVal ligase (AMP-forming), EC 6.1.1.9
   ATP + H+ + L-Valine + tRNA(Val) → PPi + AMP + L-Valyl-tRNA(Val)  (cytosol)

18. L-Aspartate:tRNA(Asp) ligase (AMP-forming), EC 6.1.1.12, 6.1.1.23
   ATP + L-Aspartate + H+ + tRNA(Asp) → PPi + AMP + L-Aspartyl-tRNA(Asp)  (cytosol)

Subsystem: Aminoacyl-tRNA biosynthesis